Glycerophospholipid metabolism in Brevibacterium album DSM 18261
Subsystem of EMBL GEMs Brevibacterium album DSM 18261, a genome-scale metabolic model of Brevibacterium album DSM 18261. It holds 41 reactions and 10 genes.
The model file names no subsystems; reactions are grouped by the subsystem or pathway that their identifiers have in BiGG, VMH, KEGG or MetaCyc, so a group may be only a fragment of its pathway.

- 2-Acyl-sn-glycero-3-phosphoethanolamine (n-C12:0) + ATP + Dodecanoate (n-C12:0) -> AMP + Phosphatidylethanolamine (didodecanoyl, n-C12:0) + Diphosphate in the cytosol. 2-acyl-glycerophospho-ethanolamine acyltransferase (n-C12:0), encoded by WP_035281120.1.
- 2-Acyl-sn-glycero-3-phosphoethanolamine (n-C14:0) + ATP + Tetradecanoate (n-C14:0) -> AMP + Phosphatidylethanolamine (ditetradecanoyl, n-C14:0) + Diphosphate in the cytosol. 2-acyl-glycerophospho-ethanolamine acyltransferase (n-C14:0), encoded by WP_035281120.1.
- 2-Acyl-sn-glycero-3-phosphoethanolamine (n-C14:1) + ATP + Tetradecenoate (n-C14:1) -> AMP + Phosphatidylethanolamine (ditetradec-7-enoyl, n-C14:1) + Diphosphate in the cytosol. 2-acyl-glycerophospho-ethanolamine acyltransferase (n-C14:1), encoded by WP_035281120.1.
- 2-Acyl-sn-glycero-3-phosphoethanolamine (n-C16:1) + ATP + Hexadecenoate (n-C16:1) -> AMP + Phosphatidylethanolamine (dihexadec-9enoyl, n-C16:1) + Diphosphate in the cytosol. 2-acyl-glycerophospho-ethanolamine acyltransferase (n-C16:1), encoded by WP_035281120.1.
- 2-Acyl-sn-glycero-3-phosphoglycerol (n-C12:0) + ATP + Dodecanoate (n-C12:0) -> AMP + Phosphatidylglycerol (didodecanoyl, n-C12:0) + Diphosphate in the cytosol. 2-acyl-glycerophospho-glycerol acyltransferase (n-C12:0), encoded by WP_035281120.1.
- 2-Acyl-sn-glycero-3-phosphoglycerol (n-C14:0) + ATP + Tetradecanoate (n-C14:0) -> AMP + Phosphatidylglycerol (ditetradecanoyl, n-C14:0) + Diphosphate in the cytosol. 2-acyl-glycerophospho-glycerol acyltransferase (n-C14:0), encoded by WP_035281120.1.
- 2-Acyl-sn-glycero-3-phosphoglycerol (n-C14:1) + ATP + Tetradecenoate (n-C14:1) -> AMP + Phosphatidylglycerol (ditetradec-7-enoyl, n-C14:1) + Diphosphate in the cytosol. 2-acyl-glycerophospho-glycerol acyltransferase (n-C14:1), encoded by WP_035281120.1.
- 2-Acyl-sn-glycero-3-phosphoglycerol (n-C16:1) + ATP + Hexadecenoate (n-C16:1) -> AMP + Phosphatidylglycerol (dihexadec-9-enoyl, n-C16:1) + Diphosphate in the cytosol. 2-acyl-glycerophospho-glycerol acyltransferase (n-C16:1), encoded by WP_035281120.1.
- H+ + Octadecanoyl-ACP (n-C18:0ACP) + Phosphate -> Acyl carrier protein + Octadecanoyl-phosphate (n-C18:0) in the cytosol. Acyl-(acyl carrier protein):phosphate acyltransferase (C18:0), no gene assigned.
- H2O + Octadecanoyl-phosphate (n-C18:0) -> 2 H+ + Octadecanoate (n-C18:0) + Phosphate in the cytosol. Acylphosphatase (C18:0), encoded by WP_035280135.1.
- 2-Acyl-sn-glycero-3-phosphoethanolamine (n-C18:0) + ATP + Octadecanoate (n-C18:0) -> AMP + Phosphatidylethanolamine (dioctadecanoyl, n-C18:0) + Diphosphate in the cytosol. 2-acyl-glycerophospho-ethanolamine acyltransferase (n-C18:0) (EC 2.3.1.40), encoded by WP_035281120.1.
- 2-Acyl-sn-glycero-3-phosphoglycerol (n-C18:0) + ATP + Octadecanoate (n-C18:0) -> AMP + Phosphatidylglycerol (dioctadecanoyl, n-C18:0) + Diphosphate in the cytosol. 2-acyl-glycerophospho-glycerol acyltransferase (n-C18:0), encoded by WP_035281120.1.
- H+ + Cis-octadec-11-enoyl-[acyl-carrier protein] (n-C18:1) + Phosphate -> Acyl carrier protein + Octadecanoyl-phosphate (n-C18:1) in the cytosol. Acyl-(acyl carrier protein):phosphate acyltransferase (C18:1), no gene assigned.
- H2O + Octadecanoyl-phosphate (n-C18:1) -> 2 H+ + Octadecenoate (n-C18:1) + Phosphate in the cytosol. Acylphosphatase (C18:1), encoded by WP_035280135.1.
- 2-Acyl-sn-glycero-3-phosphoethanolamine (n-C18:1) + ATP + Octadecenoate (n-C18:1) -> AMP + Phosphatidylethanolamine (dioctadec-11-enoyl, n-C18:1) + Diphosphate in the cytosol. 2-acyl-glycerophospho-ethanolamine acyltransferase (n-C18:1), encoded by WP_035281120.1.
- 2-Acyl-sn-glycero-3-phosphoglycerol (n-C18:1) + ATP + Octadecenoate (n-C18:1) -> AMP + Phosphatidylglycerol (dioctadec-11-enoyl, n-C18:1) + Diphosphate in the cytosol. 2-acyl-glycerophospho-glycerol acyltransferase (n-C18:1), encoded by WP_035281120.1.
- Sn-Glycero-3-phosphoethanolamine + H2O -> Ethanolamine + Glycerol 3-phosphate + H+ in the cytosol. Glycerophosphodiester phosphodiesterase (Glycerophosphoethanolamine) (EC 3.1.4.46), encoded by WP_029088676.1 or WP_029090289.1.
- Glycerol 3-phosphate + Palmitoyl-ACP (n-C16:0ACP) -> 1-hexadecanoyl-sn-glycerol 3-phosphate + Acyl carrier protein in the cytosol. Glycerol-3-phosphate acyltransferase (C16:0) (EC 2.3.1.15), no gene assigned.
- 1-hexadecanoyl-sn-glycerol 3-phosphate + Palmitoyl-ACP (n-C16:0ACP) -> Acyl carrier protein + 1,2-dihexadecanoyl-sn-glycerol 3-phosphate in the cytosol. 1-hexadecanoyl-sn-glycerol 3-phosphate O-acyltransferase (n-C16:0) (EC 2.3.1.51), encoded by WP_084499896.1.
- CTP + H+ + 1,2-dihexadecanoyl-sn-glycerol 3-phosphate -> CDP-1,2-dihexadecanoylglycerol + Diphosphate in the cytosol. CDP-diacylglycerol synthetase (n-C16:0) (EC 2.7.7.41), encoded by WP_084500402.1.
- CDP-1,2-dihexadecanoylglycerol + Glycerol 3-phosphate -> CMP + H+ + Phosphatidylglycerophosphate (dihexadecanoyl, n-C16:0) in the cytosol. Phosphatidylglycerol synthase (n-C16:0) (EC 2.7.8.5), encoded by WP_029089896.1.
- Glycerol 3-phosphate + NAD+ <-> Dihydroxyacetone phosphate + H+ + NADH in the cytosol. Glycerol-3-phosphate dehydrogenase (NAD) (EC 1.1.1.94), encoded by WP_029089010.1 or WP_029089465.1 or WP_029089969.1.
- 2-Acyl-sn-glycero-3-phosphoglycerol (n-C16:0) + H2O -> Glycerophosphoglycerol + H+ + Hexadecanoate (n-C16:0) in the cytosol. Lysophospholipase L2 (2-acylglycerophosphoglycerol, n-C16:0), no gene assigned.
- Glycerophosphoglycerol + H2O -> Glycerol + Glycerol 3-phosphate + H+ in the cytosol. Glycerophosphodiester phosphodiesterase (Glycerophosphoglycerol) (EC 3.1.4.46), encoded by WP_029090289.1.
- 2-Acyl-sn-glycero-3-phosphoethanolamine (n-C16:0) + ATP + Hexadecanoate (n-C16:0) -> AMP + Phosphatidylethanolamine (dihexadecanoyl, n-C16:0) + Diphosphate in the cytosol. 2-acyl-glycerophospho-ethanolamine acyltransferase (n-C16:0) (EC 2.3.1.40), encoded by WP_035281120.1.
- 2-Acyl-sn-glycero-3-phosphoglycerol (n-C16:0) + ATP + Hexadecanoate (n-C16:0) -> AMP + Phosphatidylglycerol (dihexadecanoyl, n-C16:0) + Diphosphate in the cytosol. 2-acyl-glycerophospho-glycerol acyltransferase (n-C16:0), encoded by WP_035281120.1.
- H2O + Phosphatidylglycerophosphate (dihexadecanoyl, n-C16:0) -> Phosphatidylglycerol (dihexadecanoyl, n-C16:0) + Phosphate in the periplasm. Phosphatidylglycerol phosphate phosphatase (periplasm, n-C16:0) (EC 3.1.3.27), no gene assigned.
- H2O + Phosphatidylglycerol (dihexadecanoyl, n-C16:0) -> 2-Acyl-sn-glycero-3-phosphoglycerol (n-C16:0) + H+ + Hexadecanoate (n-C16:0) in the periplasm. Phospholipase A1 (phosphatidylglycerol, n-C16:0) (periplasm), no gene assigned.
- H2O + Phosphatidylethanolamine (didodecanoyl, n-C12:0) -> 2-Acyl-sn-glycero-3-phosphoethanolamine (n-C12:0) + Dodecanoate (n-C12:0) + H+ in the periplasm. Phospholipase A1 (phosphatidylethanolamine, n-C12:0) (periplasm), no gene assigned.
- H2O + Phosphatidylethanolamine (ditetradecanoyl, n-C14:0) -> 2-Acyl-sn-glycero-3-phosphoethanolamine (n-C14:0) + H+ + Tetradecanoate (n-C14:0) in the periplasm. Phospholipase A1 (phosphatidylethanolamine, n-C14:0) (periplasm), no gene assigned.
- H2O + Phosphatidylethanolamine (ditetradec-7-enoyl, n-C14:1) -> 2-Acyl-sn-glycero-3-phosphoethanolamine (n-C14:1) + H+ + Tetradecenoate (n-C14:1) in the periplasm. Phospholipase A1 (phosphatidylethanolamine, n-C14:1) (periplasm), no gene assigned.
- H2O + Phosphatidylethanolamine (dihexadecanoyl, n-C16:0) -> 2-Acyl-sn-glycero-3-phosphoethanolamine (n-C16:0) + H+ + Hexadecanoate (n-C16:0) in the periplasm. Phospholipase A1 (phosphatidylethanolamine, n-C16:0) (periplasm) (EC 3.1.1.32), no gene assigned.
- H2O + Phosphatidylethanolamine (dihexadec-9enoyl, n-C16:1) -> 2-Acyl-sn-glycero-3-phosphoethanolamine (n-C16:1) + H+ + Hexadecenoate (n-C16:1) in the periplasm. Phospholipase A1 (phosphatidylethanolamine, n-C16:1) (periplasm), no gene assigned.
- H2O + Phosphatidylethanolamine (dioctadecanoyl, n-C18:0) -> 2-Acyl-sn-glycero-3-phosphoethanolamine (n-C18:0) + H+ + Octadecanoate (n-C18:0) in the periplasm. Phospholipase A1 (phosphatidylethanolamine, n-C18:0) (periplasm) (EC 3.1.1.32), no gene assigned.
- H2O + Phosphatidylethanolamine (dioctadec-11-enoyl, n-C18:1) -> 2-Acyl-sn-glycero-3-phosphoethanolamine (n-C18:1) + H+ + Octadecenoate (n-C18:1) in the periplasm. Phospholipase A1 (phosphatidylethanolamine, n-C18:1) (periplasm), no gene assigned.
- H2O + Phosphatidylglycerol (didodecanoyl, n-C12:0) -> 2-Acyl-sn-glycero-3-phosphoglycerol (n-C12:0) + Dodecanoate (n-C12:0) + H+ in the periplasm. Phospholipase A1 (phosphatidylglycerol, n-C12:0) (periplasm), no gene assigned.
- H2O + Phosphatidylglycerol (ditetradecanoyl, n-C14:0) -> 2-Acyl-sn-glycero-3-phosphoglycerol (n-C14:0) + H+ + Tetradecanoate (n-C14:0) in the periplasm. Phospholipase A1 (phosphatidylglycerol, n-C14:0) (periplasm), no gene assigned.
- H2O + Phosphatidylglycerol (ditetradec-7-enoyl, n-C14:1) -> 2-Acyl-sn-glycero-3-phosphoglycerol (n-C14:1) + H+ + Tetradecenoate (n-C14:1) in the periplasm. Phospholipase A1 (phosphatidylglycerol, n-C14:1) (periplasm), no gene assigned.
- H2O + Phosphatidylglycerol (dihexadec-9-enoyl, n-C16:1) -> 2-Acyl-sn-glycero-3-phosphoglycerol (n-C16:1) + H+ + Hexadecenoate (n-C16:1) in the periplasm. Phospholipase A1 (phosphatidylglycerol, n-C16:1) (periplasm), no gene assigned.
- H2O + Phosphatidylglycerol (dioctadecanoyl, n-C18:0) -> 2-Acyl-sn-glycero-3-phosphoglycerol (n-C18:0) + H+ + Octadecanoate (n-C18:0) in the periplasm. Phospholipase A1 (phosphatidylglycerol, n-C18:0) (periplasm), no gene assigned.
- H2O + Phosphatidylglycerol (dioctadec-11-enoyl, n-C18:1) -> 2-Acyl-sn-glycero-3-phosphoglycerol (n-C18:1) + H+ + Octadecenoate (n-C18:1) in the periplasm. Phospholipase A1 (phosphatidylglycerol, n-C18:1) (periplasm), no gene assigned.